L-homocysteine biosynthesis in Caballeronia sordidicola

Class: Amino-acid biosynthesis. Proteins placed by automatic annotation (unreviewed entries).

Sub-pathway: L-homocysteine from S-adenosyl-L-homocysteine
Step 1 of 1: adenosylhomocysteinase (EC 3.13.2.1). Genes: ahcY (AWB64_01207, A0A158FFL7), ahcY (BSU04_23045, A0A226WYE3), ahcY (PAMC26510_06830, A0A242N5K2)
  S-adenosyl-L-homocysteine + H2O = L-homocysteine + adenosine [RHEA:21708]
